# Biotin metabolism - Curtobacterium flaccumfaciens pv. flaccumfaciens P990
KEGG pathway cqf00780
Organism: Curtobacterium flaccumfaciens pv. flaccumfaciens P990 (Prokaryotes > Bacteria > Actinomycetota > Curtobacterium)
The steps and any description are KEGG's general ones. This genome's genes are matched to them by orthology.
Class: Metabolism > Metabolism of cofactors and vitamins

Reactions:
* Malonyl-[acp] methyl ester => 3-Ketoglutaryl-[acp] methyl ester. Malonyl-[acp] methyl ester + Malonyl-[acyl-carrier protein] <=> 3-Ketoglutaryl-[acp] methyl ester + CO2 + Acyl-carrier protein (R10115, EC 2.3.1.179). Catalysed by 3-oxoacyl-[acyl-carrier-protein] synthase II: GBG65_15500, GBG65_17160.
* 3-Ketoglutaryl-[acp] methyl ester => 3-Hydroxyglutaryl-[acp] methyl ester. 3-Ketoglutaryl-[acp] methyl ester + NADPH + H+ <=> 3-Hydroxyglutaryl-[acp] methyl ester + NADP+ (R10116, EC 1.1.1.100). Catalysed by 3-oxoacyl-[acyl-carrier protein] reductase: GBG65_04975, GBG65_10145.
* Glutaryl-[acp] methyl ester => 3-Ketopimeloyl-[acp] methyl ester. Glutaryl-[acp] methyl ester + Malonyl-[acyl-carrier protein] <=> 3-Ketopimeloyl-[acp] methyl ester + CO2 + Acyl-carrier protein (R10119, EC 2.3.1.179). Catalysed by 3-oxoacyl-[acyl-carrier-protein] synthase II: GBG65_15500, GBG65_17160.
* 3-Ketopimeloyl-[acp] methyl ester => 3-Hydroxypimeloyl-[acp] methyl ester. 3-Ketopimeloyl-[acp] methyl ester + NADPH + H+ <=> 3-Hydroxypimeloyl-[acp] methyl ester + NADP+ (R10120, EC 1.1.1.100). Catalysed by 3-oxoacyl-[acyl-carrier protein] reductase: GBG65_04975, GBG65_10145.
* Biotin => Biotinyl-5'-AMP. ATP + Biotin <=> Diphosphate + Biotinyl-5'-AMP (R01074, EC 6.3.4.15). Catalysed by BirA family transcriptional regulator, biotin operon repressor / biotin---[acetyl-CoA-carboxylase] ligase: GBG65_00540.
* Biotinyl-5'-AMP => Holo-[carboxylase]. Biotinyl-5'-AMP + Apo-[carboxylase] <=> AMP + Holo-[carboxylase] (R05145, EC 6.3.4.15). Catalysed by BirA family transcriptional regulator, biotin operon repressor / biotin---[acetyl-CoA-carboxylase] ligase: GBG65_00540.
